Organism: [Clostridium] aminophilum. Proteins placed by automatic annotation (unreviewed entries).

Sub-pathway: S-adenosyl-L-methionine from L-methionine
Step 1 of 1: methionine adenosyltransferase (EC 2.5.1.6). Genes: metK (SAMN04487771_100833, A0A1I0CR69), metK (SAMN04487771_103611, A0A1I0GMJ6)
  L-methionine + ATP + H2O = S-adenosyl-L-methionine + phosphate + diphosphate [RHEA:21080]

Pathway: S-adenosyl-L-methionine biosynthesis (amino-acid biosynthesis) in [Clostridium] aminophilum.
